One carbon pool by folate - Vibrio ziniensis
KEGG pathway vzi00670
Organism: Vibrio ziniensis (Prokaryotes > Bacteria > other Gammaproteobacteria > Vibrio)
The steps and any description are KEGG's general ones. This genome's genes are matched to them by orthology.
Only part of this genome's gene assignments is listed here.
Class: Metabolism > Metabolism of cofactors and vitamins

Reactions
* 5,10-Methylenetetrahydrofolate <=> 5,10-Methenyltetrahydrofolate. 5,10-Methylenetetrahydrofolate + NADP+ <=> 5,10-Methenyltetrahydrofolate + NADPH (R01220, EC 1.5.1.5). Catalysed by methylenetetrahydrofolate dehydrogenase (NADP+) / methenyltetrahydrofolate cyclohydrolase: folD (G5S32_09925).
* 5,10-Methenyltetrahydrofolate <=> 10-Formyltetrahydrofolate. 5,10-Methenyltetrahydrofolate + H2O <=> 10-Formyltetrahydrofolate + H+ (R01655, EC 3.5.4.9). Catalysed by methylenetetrahydrofolate dehydrogenase (NADP+) / methenyltetrahydrofolate cyclohydrolase: folD.
* L-Methionine => S-Adenosyl-L-methionine. Orthophosphate + Diphosphate + S-Adenosyl-L-methionine <=> ATP + L-Methionine + H2O (R00177, EC 2.5.1.6). Catalysed by S-adenosylmethionine synthetase: metK (G5S32_12615).
* 5-Methyltetrahydrofolate <=> Tetrahydrofolate. 5-Methyltetrahydrofolate + L-Homocysteine <=> Tetrahydrofolate + L-Methionine (R00946, EC 2.1.1.13). Catalysed by 5-methyltetrahydrofolate--homocysteine methyltransferase: metH (G5S32_13050).
* Tetrahydrofolate <=> 5,10-Methylenetetrahydrofolate. [Protein]-S8-aminomethyldihydrolipoyllysine + Tetrahydrofolate <=> Dihydrolipoylprotein + 5,10-Methylenetetrahydrofolate + Ammonia (R04125, EC 2.1.2.10). Catalysed by glycine cleavage system T protein (aminomethyltransferase): gcvT (G5S32_19350).
* Dihydrofolate <=> Tetrahydrofolate. Tetrahydrofolate + NAD+ <=> Dihydrofolate + NADH + H+ (R00936, EC 1.5.1.3). Catalysed by dihydrofolate reductase: folA (G5S32_12815).
* Dihydrofolate <=> Tetrahydrofolate. Tetrahydrofolate + NADP+ <=> Dihydrofolate + NADPH + H+ (R00939, EC 1.5.1.3). Catalysed by dihydrofolate reductase: folA.
* 5,10-Methylenetetrahydrofolate => 5-Methyltetrahydrofolate. 5-Methyltetrahydrofolate + NAD+ <=> 5,10-Methylenetetrahydrofolate + NADH + H+ (R07168, EC 1.5.1.54). Catalysed by methylenetetrahydrofolate reductase (NADH): metF (G5S32_00930).
* 5,10-Methenyltetrahydrofolate => Folinic acid. Folinic acid <=> 5,10-Methenyltetrahydrofolate + H2O (R02300, EC 2.1.2.10). Catalysed by glycine cleavage system T protein (aminomethyltransferase): gcvT.
* 5,10-Methenyltetrahydrofolate => Tetrahydrofolate. 5'-Phosphoribosylglycinamide + 5,10-Methenyltetrahydrofolate + H2O <=> 5'-Phosphoribosyl-N-formylglycinamide + Tetrahydrofolate (R04326, EC 2.1.2.2). Catalysed by phosphoribosylglycinamide formyltransferase 1: purN (G5S32_11100).
* 10-Formyltetrahydrofolate => Tetrahydrofolate. 10-Formyltetrahydrofolate + H2O <=> Formate + Tetrahydrofolate (R00944, EC 3.5.1.10). Catalysed by formyltetrahydrofolate deformylase: purU (G5S32_10000).
* 10-Formyltetrahydrofolate <=> Tetrahydrofolate. 10-Formyltetrahydrofolate + 5'-Phosphoribosylglycinamide <=> Tetrahydrofolate + 5'-Phosphoribosyl-N-formylglycinamide (R04325, EC 2.1.2.2). Catalysed by phosphoribosylglycinamide formyltransferase 1: purN.
* 10-Formyltetrahydrofolate <=> Tetrahydrofolate. 10-Formyltetrahydrofolate + 1-(5'-Phosphoribosyl)-5-amino-4-imidazolecarboxamide <=> Tetrahydrofolate + 1-(5'-Phosphoribosyl)-5-formamido-4-imidazolecarboxamide (R04560, EC 2.1.2.3). Catalysed by phosphoribosylaminoimidazolecarboxamide formyltransferase / IMP cyclohydrolase: purH (G5S32_13795).
* Folate => Tetrahydrofolate. Tetrahydrofolate + 2 NAD+ <=> Folate + 2 NADH + 2 H+ (R00937, EC 1.5.1.3). Catalysed by dihydrofolate reductase: folA.
* Folate => Tetrahydrofolate. Tetrahydrofolate + 2 NADP+ <=> Folate + 2 NADPH + 2 H+ (R00940, EC 1.5.1.3). Catalysed by dihydrofolate reductase: folA.
* Folate <=> Dihydrofolate. Dihydrofolate + NAD+ <=> Folate + NADH + H+ (R02235, EC 1.5.1.3). Catalysed by dihydrofolate reductase: folA.
* Folate <=> Dihydrofolate. Dihydrofolate + NADP+ <=> Folate + NADPH + H+ (R02236, EC 1.5.1.3). Catalysed by dihydrofolate reductase: folA.

Other genes on the map
* gcvP (G5S32_19335): glycine cleavage system P protein (glycine dehydrogenase) [K00281; EC 1.4.4.2]
* lpdA (G5S32_02425): dihydrolipoyl dehydrogenase [K00382; EC 1.8.1.4]
* gcvH (G5S32_19340): glycine cleavage system H protein [K02437]

Modules complete in this genome
* Tetrahydrofolate biosynthesis, GTP => THF (M00126)
* Glycine cleavage system (M00621)
